A KEGG organism pathway
Organism: Mesotoga infera (Prokaryotes > Bacteria > Thermotogota > Mesotoga)
Derived from the reference map by orthology, which does not show that the pathway is active here.

Genes
- MESINF_TRNA29: tRNA-Met [K14230]
- MESINF_TRNA36: tRNA-Met [K14230]
- MESINF_TRNA37: tRNA-Met [K14230]
- dnaK (MESINF_0712): Chaperone protein DnaK [K04043]
- groL (MESINF_1994): Cpn60 chaperonin GroEL, large subunit of GroESL [K04077; EC 5.6.1.7]

The pathway described above: Integrated stress response (ISR) signaling pathway - Mesotoga infera
KEGG pathway minf04156
Class: Cellular Processes > Cell growth and death
